MapMan bin: Protein biosynthesis > mRNA quality control > NMD Nonsense-Mediated Decay > SMG1C protein kinase complex > kinase component SMG1
Species: Oryza alta
Database: MapMan bin assignment (PLAZA 5.0)
Identifier: 17.3.2.2.1
Parent bin: Protein biosynthesis > mRNA quality control > NMD Nonsense-Mediated Decay > SMG1C protein kinase complex

Genes assigned to this bin (2):
- GWHGAZTO076479
- GWHGAZTO026592
